Pathway: Aminobenzoate degradation - Vibrio sp. EJY3
KEGG pathway vej00627
Organism: Vibrio sp. EJY3 (Prokaryotes > Bacteria > other Gammaproteobacteria > Vibrio)
Projected from a reference pathway through KEGG orthologs, so not all of it need apply to this organism.
Class: Metabolism > Xenobiotics biodegradation and metabolism

Reactions:
- Benzoyl phosphate => Benzoate. Benzoyl phosphate + H2O <=> Benzoate + Orthophosphate (R01421, EC 3.6.1.7). Catalysed by acylphosphatase: VEJY3_07725.
- 3,4-Dihydroxybenzoate => 4-Carboxy-2-hydroxymuconate semialdehyde. 3,4-Dihydroxybenzoate + Oxygen <=> 4-Carboxy-2-hydroxymuconate semialdehyde (R01632, EC 1.13.11.8). Catalysed by protocatechuate 4,5-dioxygenase, alpha chain: VEJY3_18111; protocatechuate 4,5-dioxygenase, beta chain: VEJY3_18116.
- Phenol => 4-Hydroxybenzoate. 4-Hydroxybenzoate <=> Phenol + CO2 (R01238, EC 4.1.1.61). Catalysed by flavin prenyltransferase: VEJY3_01550.
- Thiobenzamide => Thiobenzamide S-oxide. Thiobenzamide + Oxygen + NADPH + H+ <=> Thiobenzamide S-oxide + NADP+ + H2O (R07836, EC 1.14.13.-). Catalysed by monooxygenase: VEJY3_23006.
- Thiobenzamide S-oxide => Thiobenzamide S,S-dioxide. Thiobenzamide S-oxide + NADPH + H+ + Oxygen <=> Thiobenzamide S,S-dioxide + NADP+ + H2O (R07837, EC 1.14.13.-). Catalysed by monooxygenase: VEJY3_23006.
- Benzonitrile => Benzoate. Benzonitrile + 2 H2O <=> Benzoate + Ammonia (R05591, EC 3.5.5.1). Catalysed by nitrilase: VEJY3_18251.
- Benzamide => Benzoate. Benzamide + H2O <=> Benzoate + Ammonia (R05590, EC 3.5.1.4). Catalysed by amidase: VEJY3_06745.
- 3-O-Methylgallate => 2-Pyrone-4,6-dicarboxylate. 3-O-Methylgallate + Oxygen <=> 2-Pyrone-4,6-dicarboxylate + Methanol (R04280, EC 1.13.11.8). Catalysed by protocatechuate 4,5-dioxygenase, alpha chain: VEJY3_18111; protocatechuate 4,5-dioxygenase, beta chain: VEJY3_18116.
- 2-Pyrone-4,6-dicarboxylate => (1E)-4-Oxobut-1-ene-1,2,4-tricarboxylate. 2-Pyrone-4,6-dicarboxylate + H2O <=> (1E)-4-Oxobut-1-ene-1,2,4-tricarboxylate (R04277, EC 3.1.1.57). Catalysed by 2-pyrone-4,6-dicarboxylate lactonase: VEJY3_18106.
- Gallate => (1E)-4-Oxobut-1-ene-1,2,4-tricarboxylate. Gallate + Oxygen <=> (1E)-4-Oxobut-1-ene-1,2,4-tricarboxylate (R09565, EC 1.13.11.8). Catalysed by protocatechuate 4,5-dioxygenase, alpha chain: VEJY3_18111; protocatechuate 4,5-dioxygenase, beta chain: VEJY3_18116.
- 3-O-Methylgallate => 4-Carboxy-2-hydroxy-6-methoxy-6-oxohexa-2,4-dienoate. 3-O-Methylgallate + Oxygen <=> 4-Carboxy-2-hydroxy-6-methoxy-6-oxohexa-2,4-dienoate (R09272, EC 1.13.11.8). Catalysed by protocatechuate 4,5-dioxygenase, alpha chain: VEJY3_18111; protocatechuate 4,5-dioxygenase, beta chain: VEJY3_18116.
- 2-Hydroxy-2-hydropyrone-4,6-dicarboxylate + NAD+ <=> 2-Pyrone-4,6-dicarboxylate + NADH + H+ (R04278, EC 1.1.1.312). Catalysed by 2-hydroxy-4-carboxymuconate semialdehyde hemiacetal dehydrogenase: VEJY3_18041.
- 2-Hydroxy-2-hydropyrone-4,6-dicarboxylate + NADP+ <=> 2-Pyrone-4,6-dicarboxylate + NADPH + H+ (R04279, EC 1.1.1.312). Catalysed by 2-hydroxy-4-carboxymuconate semialdehyde hemiacetal dehydrogenase: VEJY3_18041.
